MapMan bin: RNA biosynthesis > transcriptional regulation > transcription factor (EIL)
Species: Oryza sativa Kitaake
Database: MapMan bin assignment (PLAZA 5.0)
Identifier: 15.5.11
Parent bin: RNA biosynthesis > transcriptional regulation

Genes assigned to this bin (6):
- OsKitaake02g217900
- OsKitaake03g162000
- OsKitaake04g152900
- OsKitaake07g277900
- OsKitaake08g207100
- OsKitaake09g146800
